A KEGG organism pathway
Organism: Anoxybacillus flavithermus (Prokaryotes > Bacteria > Bacilli > Anoxybacillus)
Genes are placed on KEGG's reference pathway by orthology. The organism may not use every step.

## Reactions
- 2-Oxo-3-hydroxy-4-phosphobutanoate <=> O-Phospho-4-hydroxy-L-threonine. O-Phospho-4-hydroxy-L-threonine + 2-Oxoglutarate <=> 2-Oxo-3-hydroxy-4-phosphobutanoate + L-Glutamate (R05085, EC 2.6.1.52). Catalysed by phosphoserine aminotransferase: serC (Aflv_2293).
- D-Ribose 5-phosphate + D-Glyceraldehyde 3-phosphate + L-Glutamine => Pyridoxal phosphate. D-Ribose 5-phosphate + D-Glyceraldehyde 3-phosphate + L-Glutamine <=> Pyridoxal phosphate + L-Glutamate + 3 H2O + Orthophosphate (R10089, EC 4.3.3.6). Catalysed by pyridoxal 5'-phosphate synthase pdxS subunit: pdxS (Aflv_0011); pyridoxal 5'-phosphate synthase pdxT subunit: pdxT (Aflv_0012).
- O-Phospho-4-hydroxy-L-threonine => 4-Hydroxy-L-threonine. O-Phospho-4-hydroxy-L-threonine + H2O <=> 4-Hydroxy-L-threonine + Orthophosphate (R05086, EC 4.2.3.1). Catalysed by threonine synthase: thrC (Aflv_2413).

The pathway described above: Vitamin B6 metabolism - Anoxybacillus flavithermus
KEGG pathway afl00750
Class: Metabolism > Metabolism of cofactors and vitamins

## Modules complete in this genome
- Pyridoxal phosphate biosynthesis, R5P + glyceraldehyde-3P + glutamine => pyridoxal-P (M00916)
